Phosphotransferase system (PTS) - Leptospira iowaensis
KEGG pathway liow02060
Organism: Leptospira iowaensis (Prokaryotes > Bacteria > Spirochaetota > Leptospira)
Derived from the reference map by orthology, which does not show that the pathway is active here.
Only part of this genome's gene assignments is listed here.
Class: Environmental Information Processing > Membrane transport

The phosphoenolpyruvate (PEP)-dependent phosphotransferase system (PTS) is a major mechanism used by bacteria for uptake of carbohydrates, particularly hexoses, hexitols, and disaccharides, where the source of energy is from PEP. The PTS consists of two general components, enzyme I (EI) and histidine phosphocarrier protein (HPr), and of membrane-bound sugar specific permeases (enzymes II). Each enzyme II (EII) complex consists of one or two hydrophobic integral membrane domains (domains C and D) and two hydrophilic domains (domains A and B). EII complexes may exist as distinct proteins or as a single multidomain protein. The PTS catalyzes the uptake of carbohydrates and their conversion into their respective phosphoesters during transport. There are four successive phosphoryl transfers in the PTS. Initial autophosphorylation of EI, using PEP as a substrate, is followed by transfer of the phosphoryl group from EI to HPr. EIIA catalyzes the self-phosphoryl transfer from HPr after which the phosphoryl group is transferred to histidine or cysteine residues of EIIB. The sugar is transported through the membrane-bound EIIC and is phosphorylated by the appropriate sugar-specific EIIB.

Genes:
- ptsP (AB3N60_09270): phosphoenolpyruvate-protein phosphotransferase (PTS system enzyme I) [K08483; EC 2.7.3.9]
